Cholesterol metabolism in Donacobius atricapilla

Class: Steroid metabolism. Proteins placed by automatic annotation (unreviewed entries).

Member: glucosylceramidase (EC 3.2.1.45); galactosylceramidase (EC 3.2.1.46). Genes: Gba_3 (DONATR_R08890, A0A851JWV9)
  a beta-D-glucosyl-(1<->1')-N-acylsphing-4-enine + H2O = an N-acylsphing-4-enine + D-glucose [RHEA:13269]
  a beta-D-galactosyl-(1<->1')-N-acylsphing-4-enine + cholesterol = cholesteryl 3-beta-D-galactoside + an N-acylsphing-4-enine [RHEA:70235]
  cholesteryl 3-beta-D-glucoside + H2O = cholesterol + D-glucose [RHEA:11956]
  1-(beta-D-galactosyl)-N-dodecanoylsphing-4-enine + cholesterol = cholesteryl 3-beta-D-galactoside + N-dodecanoylsphing-4-enine [RHEA:70255]
  beta-D-glucosyl-N-(9Z-octadecenoyl)-sphing-4E-enine + cholesterol = N-(9Z-octadecenoyl)-sphing-4-enine + cholesteryl 3-beta-D-glucoside [RHEA:58324]
  a beta-D-galactosyl-(1<->1')-N-acylsphing-4-enine + H2O = D-galactose + an N-acylsphing-4-enine [RHEA:14297]
  a beta-D-glucosyl-(1<->1')-N-acylsphing-4-enine + cholesterol = cholesteryl 3-beta-D-glucoside + an N-acylsphing-4-enine [RHEA:58264]
  beta-D-glucosyl-(1<->1)-N-octadecanoylsphing-4-enine + cholesterol = cholesteryl 3-beta-D-glucoside + N-octadecanoylsphing-4-enine [RHEA:70311]
  beta-D-xylosyl-(1<->1')-N-(9Z-octadecenoyl)-sphing-4-enine + cholesterol = cholesteryl 3-beta-D-xyloside + N-(9Z-octadecenoyl)-sphing-4-enine [RHEA:70251]
  beta-D-glucosyl-N-octanoylsphing-4E-enine + cholesterol = N-octanoylsphing-4-enine + cholesteryl 3-beta-D-glucoside [RHEA:70303]
  beta-D-glucosyl-(1<->1')-N-(15Z-tetracosenoyl)-sphing-4-enine + cholesterol = N-(15Z-tetracosenoyl)-sphing-4-enine + cholesteryl 3-beta-D-glucoside [RHEA:70315]
  a beta-D-xylosyl-(1<->1')-N-acylsphing-4-enine + cholesterol = cholesteryl 3-beta-D-xyloside + an N-acylsphing-4-enine [RHEA:70239]
  beta-D-glucosyl-N-dodecanoylsphing-4-enine + cholesterol = N-dodecanoylsphing-4-enine + cholesteryl 3-beta-D-glucoside [RHEA:70307]
Member: galactosylceramidase (EC 3.2.1.46); glucosylceramidase (EC 3.2.1.45). Genes: Gba_2 (DONATR_R08889, A0A851JY66)
  a beta-D-galactosyl-(1<->1')-N-acylsphing-4-enine + H2O = D-galactose + an N-acylsphing-4-enine [RHEA:14297]
  a beta-D-glucosyl-(1<->1')-N-acylsphing-4-enine + cholesterol = cholesteryl 3-beta-D-glucoside + an N-acylsphing-4-enine [RHEA:58264]
  a beta-D-galactosyl-(1<->1')-N-acylsphing-4-enine + cholesterol = cholesteryl 3-beta-D-galactoside + an N-acylsphing-4-enine [RHEA:70235]
  a beta-D-glucosyl-(1<->1')-N-acylsphing-4-enine + H2O = an N-acylsphing-4-enine + D-glucose [RHEA:13269]
  cholesteryl 3-beta-D-glucoside + H2O = cholesterol + D-glucose [RHEA:11956]
  beta-D-glucosyl-N-(9Z-octadecenoyl)-sphing-4E-enine + cholesterol = N-(9Z-octadecenoyl)-sphing-4-enine + cholesteryl 3-beta-D-glucoside [RHEA:58324]
  1-(beta-D-galactosyl)-N-dodecanoylsphing-4-enine + cholesterol = cholesteryl 3-beta-D-galactoside + N-dodecanoylsphing-4-enine [RHEA:70255]
  a beta-D-xylosyl-(1<->1')-N-acylsphing-4-enine + cholesterol = cholesteryl 3-beta-D-xyloside + an N-acylsphing-4-enine [RHEA:70239]
  beta-D-glucosyl-N-octanoylsphing-4E-enine + cholesterol = N-octanoylsphing-4-enine + cholesteryl 3-beta-D-glucoside [RHEA:70303]
  beta-D-glucosyl-(1<->1')-N-(15Z-tetracosenoyl)-sphing-4-enine + cholesterol = N-(15Z-tetracosenoyl)-sphing-4-enine + cholesteryl 3-beta-D-glucoside [RHEA:70315]
  beta-D-glucosyl-(1<->1)-N-octadecanoylsphing-4-enine + cholesterol = cholesteryl 3-beta-D-glucoside + N-octadecanoylsphing-4-enine [RHEA:70311]
  beta-D-glucosyl-N-dodecanoylsphing-4-enine + cholesterol = N-dodecanoylsphing-4-enine + cholesteryl 3-beta-D-glucoside [RHEA:70307]
  beta-D-xylosyl-(1<->1')-N-(9Z-octadecenoyl)-sphing-4-enine + cholesterol = cholesteryl 3-beta-D-xyloside + N-(9Z-octadecenoyl)-sphing-4-enine [RHEA:70251]
Member: adrenodoxin-NADP(+) reductase (EC 1.18.1.6). Genes: Fdxr (DONATR_R07498, A0A851J2A6)
  2 reduced [adrenodoxin] + NADP(+) + H(+) = 2 oxidized [adrenodoxin] + NADPH [RHEA:42312]
Member: glucosylceramidase (EC 3.2.1.45); galactosylceramidase (EC 3.2.1.46). Genes: Gba_0 (DONATR_R08883, A0A851JT39)
  beta-D-glucosyl-N-(9Z-octadecenoyl)-sphing-4E-enine + cholesterol = N-(9Z-octadecenoyl)-sphing-4-enine + cholesteryl 3-beta-D-glucoside [RHEA:58324]
  a beta-D-galactosyl-(1<->1')-N-acylsphing-4-enine + cholesterol = cholesteryl 3-beta-D-galactoside + an N-acylsphing-4-enine [RHEA:70235]
  a beta-D-glucosyl-(1<->1')-N-acylsphing-4-enine + cholesterol = cholesteryl 3-beta-D-glucoside + an N-acylsphing-4-enine [RHEA:58264]
  1-(beta-D-galactosyl)-N-dodecanoylsphing-4-enine + cholesterol = cholesteryl 3-beta-D-galactoside + N-dodecanoylsphing-4-enine [RHEA:70255]
  a beta-D-glucosyl-(1<->1')-N-acylsphing-4-enine + H2O = an N-acylsphing-4-enine + D-glucose [RHEA:13269]
  a beta-D-galactosyl-(1<->1')-N-acylsphing-4-enine + H2O = D-galactose + an N-acylsphing-4-enine [RHEA:14297]
  cholesteryl 3-beta-D-glucoside + H2O = cholesterol + D-glucose [RHEA:11956]
  beta-D-glucosyl-(1<->1)-N-octadecanoylsphing-4-enine + cholesterol = cholesteryl 3-beta-D-glucoside + N-octadecanoylsphing-4-enine [RHEA:70311]
  beta-D-xylosyl-(1<->1')-N-(9Z-octadecenoyl)-sphing-4-enine + cholesterol = cholesteryl 3-beta-D-xyloside + N-(9Z-octadecenoyl)-sphing-4-enine [RHEA:70251]
  a beta-D-xylosyl-(1<->1')-N-acylsphing-4-enine + cholesterol = cholesteryl 3-beta-D-xyloside + an N-acylsphing-4-enine [RHEA:70239]
  beta-D-glucosyl-N-octanoylsphing-4E-enine + cholesterol = N-octanoylsphing-4-enine + cholesteryl 3-beta-D-glucoside [RHEA:70303]
  beta-D-glucosyl-(1<->1')-N-(15Z-tetracosenoyl)-sphing-4-enine + cholesterol = N-(15Z-tetracosenoyl)-sphing-4-enine + cholesteryl 3-beta-D-glucoside [RHEA:70315]
  beta-D-glucosyl-N-dodecanoylsphing-4-enine + cholesterol = N-dodecanoylsphing-4-enine + cholesteryl 3-beta-D-glucoside [RHEA:70307]
Member: galactosylceramidase (EC 3.2.1.46); glucosylceramidase (EC 3.2.1.45). Genes: Gba_4 (DONATR_R08891, A0A851JVK3)
  beta-D-glucosyl-N-(9Z-octadecenoyl)-sphing-4E-enine + cholesterol = N-(9Z-octadecenoyl)-sphing-4-enine + cholesteryl 3-beta-D-glucoside [RHEA:58324]
  a beta-D-galactosyl-(1<->1')-N-acylsphing-4-enine + cholesterol = cholesteryl 3-beta-D-galactoside + an N-acylsphing-4-enine [RHEA:70235]
  1-(beta-D-galactosyl)-N-dodecanoylsphing-4-enine + cholesterol = cholesteryl 3-beta-D-galactoside + N-dodecanoylsphing-4-enine [RHEA:70255]
  a beta-D-galactosyl-(1<->1')-N-acylsphing-4-enine + H2O = D-galactose + an N-acylsphing-4-enine [RHEA:14297]
  a beta-D-glucosyl-(1<->1')-N-acylsphing-4-enine + cholesterol = cholesteryl 3-beta-D-glucoside + an N-acylsphing-4-enine [RHEA:58264]
  a beta-D-glucosyl-(1<->1')-N-acylsphing-4-enine + H2O = an N-acylsphing-4-enine + D-glucose [RHEA:13269]
  cholesteryl 3-beta-D-glucoside + H2O = cholesterol + D-glucose [RHEA:11956]
  beta-D-xylosyl-(1<->1')-N-(9Z-octadecenoyl)-sphing-4-enine + cholesterol = cholesteryl 3-beta-D-xyloside + N-(9Z-octadecenoyl)-sphing-4-enine [RHEA:70251]
  a beta-D-xylosyl-(1<->1')-N-acylsphing-4-enine + cholesterol = cholesteryl 3-beta-D-xyloside + an N-acylsphing-4-enine [RHEA:70239]
  beta-D-glucosyl-N-octanoylsphing-4E-enine + cholesterol = N-octanoylsphing-4-enine + cholesteryl 3-beta-D-glucoside [RHEA:70303]
  beta-D-glucosyl-(1<->1')-N-(15Z-tetracosenoyl)-sphing-4-enine + cholesterol = N-(15Z-tetracosenoyl)-sphing-4-enine + cholesteryl 3-beta-D-glucoside [RHEA:70315]
  beta-D-glucosyl-(1<->1)-N-octadecanoylsphing-4-enine + cholesterol = cholesteryl 3-beta-D-glucoside + N-octadecanoylsphing-4-enine [RHEA:70311]
  beta-D-glucosyl-N-dodecanoylsphing-4-enine + cholesterol = N-dodecanoylsphing-4-enine + cholesteryl 3-beta-D-glucoside [RHEA:70307]
Member: galactosylceramidase (EC 3.2.1.46); glucosylceramidase (EC 3.2.1.45). Genes: Gba_1 (DONATR_R08884, A0A851JYM9)
  beta-D-glucosyl-N-(9Z-octadecenoyl)-sphing-4E-enine + cholesterol = N-(9Z-octadecenoyl)-sphing-4-enine + cholesteryl 3-beta-D-glucoside [RHEA:58324]
  a beta-D-galactosyl-(1<->1')-N-acylsphing-4-enine + cholesterol = cholesteryl 3-beta-D-galactoside + an N-acylsphing-4-enine [RHEA:70235]
  1-(beta-D-galactosyl)-N-dodecanoylsphing-4-enine + cholesterol = cholesteryl 3-beta-D-galactoside + N-dodecanoylsphing-4-enine [RHEA:70255]
  a beta-D-galactosyl-(1<->1')-N-acylsphing-4-enine + H2O = D-galactose + an N-acylsphing-4-enine [RHEA:14297]
  a beta-D-glucosyl-(1<->1')-N-acylsphing-4-enine + cholesterol = cholesteryl 3-beta-D-glucoside + an N-acylsphing-4-enine [RHEA:58264]
  a beta-D-glucosyl-(1<->1')-N-acylsphing-4-enine + H2O = an N-acylsphing-4-enine + D-glucose [RHEA:13269]
  cholesteryl 3-beta-D-glucoside + H2O = cholesterol + D-glucose [RHEA:11956]
  beta-D-glucosyl-(1<->1)-N-octadecanoylsphing-4-enine + cholesterol = cholesteryl 3-beta-D-glucoside + N-octadecanoylsphing-4-enine [RHEA:70311]
  beta-D-xylosyl-(1<->1')-N-(9Z-octadecenoyl)-sphing-4-enine + cholesterol = cholesteryl 3-beta-D-xyloside + N-(9Z-octadecenoyl)-sphing-4-enine [RHEA:70251]
  a beta-D-xylosyl-(1<->1')-N-acylsphing-4-enine + cholesterol = cholesteryl 3-beta-D-xyloside + an N-acylsphing-4-enine [RHEA:70239]
  beta-D-glucosyl-N-dodecanoylsphing-4-enine + cholesterol = N-dodecanoylsphing-4-enine + cholesteryl 3-beta-D-glucoside [RHEA:70307]
  beta-D-glucosyl-N-octanoylsphing-4E-enine + cholesterol = N-octanoylsphing-4-enine + cholesteryl 3-beta-D-glucoside [RHEA:70303]
  beta-D-glucosyl-(1<->1')-N-(15Z-tetracosenoyl)-sphing-4-enine + cholesterol = N-(15Z-tetracosenoyl)-sphing-4-enine + cholesteryl 3-beta-D-glucoside [RHEA:70315]
Member: glucosylceramidase (EC 3.2.1.45); galactosylceramidase (EC 3.2.1.46). Genes: Gba_5 (DONATR_R08892, A0A851JT27)
  1-(beta-D-galactosyl)-N-dodecanoylsphing-4-enine + cholesterol = cholesteryl 3-beta-D-galactoside + N-dodecanoylsphing-4-enine [RHEA:70255]
  a beta-D-galactosyl-(1<->1')-N-acylsphing-4-enine + cholesterol = cholesteryl 3-beta-D-galactoside + an N-acylsphing-4-enine [RHEA:70235]
  a beta-D-glucosyl-(1<->1')-N-acylsphing-4-enine + H2O = an N-acylsphing-4-enine + D-glucose [RHEA:13269]
  beta-D-glucosyl-N-(9Z-octadecenoyl)-sphing-4E-enine + cholesterol = N-(9Z-octadecenoyl)-sphing-4-enine + cholesteryl 3-beta-D-glucoside [RHEA:58324]
  a beta-D-glucosyl-(1<->1')-N-acylsphing-4-enine + cholesterol = cholesteryl 3-beta-D-glucoside + an N-acylsphing-4-enine [RHEA:58264]
  a beta-D-galactosyl-(1<->1')-N-acylsphing-4-enine + H2O = D-galactose + an N-acylsphing-4-enine [RHEA:14297]
  cholesteryl 3-beta-D-glucoside + H2O = cholesterol + D-glucose [RHEA:11956]
  beta-D-xylosyl-(1<->1')-N-(9Z-octadecenoyl)-sphing-4-enine + cholesterol = cholesteryl 3-beta-D-xyloside + N-(9Z-octadecenoyl)-sphing-4-enine [RHEA:70251]
  beta-D-glucosyl-(1<->1)-N-octadecanoylsphing-4-enine + cholesterol = cholesteryl 3-beta-D-glucoside + N-octadecanoylsphing-4-enine [RHEA:70311]
  a beta-D-xylosyl-(1<->1')-N-acylsphing-4-enine + cholesterol = cholesteryl 3-beta-D-xyloside + an N-acylsphing-4-enine [RHEA:70239]
  beta-D-glucosyl-N-octanoylsphing-4E-enine + cholesterol = N-octanoylsphing-4-enine + cholesteryl 3-beta-D-glucoside [RHEA:70303]
  beta-D-glucosyl-(1<->1')-N-(15Z-tetracosenoyl)-sphing-4-enine + cholesterol = N-(15Z-tetracosenoyl)-sphing-4-enine + cholesteryl 3-beta-D-glucoside [RHEA:70315]
  beta-D-glucosyl-N-dodecanoylsphing-4-enine + cholesterol = N-dodecanoylsphing-4-enine + cholesteryl 3-beta-D-glucoside [RHEA:70307]
Other members. Genes: Star (DONATR_R00971, A0A851J8H4)
